UMP biosynthesis via salvage pathway in Bhargavaea ginsengi

Class: Pyrimidine metabolism. Proteins placed by automatic annotation (unreviewed entries).

Sub-pathway: UMP from uracil
Step 1 of 1: uracil phosphoribosyltransferase (EC 2.4.2.9). Genes: upp (SAMN04488127_2396, A0A1H7AQM5)
  UMP + diphosphate = 5-phospho-alpha-D-ribose 1-diphosphate + uracil [RHEA:13017]

Sub-pathway: UMP from uridine
Step 1 of 1: uridine/cytidine kinase (EC 2.7.1.48). Genes: udk (SAMN04488127_1339, A0A1H6X970)
  cytidine + ATP = CMP + ADP + H(+) [RHEA:24674]
  uridine + ATP = UMP + ADP + H(+) [RHEA:16825]
